beta-Alanine metabolism - Haloferax mediterranei
KEGG pathway hme00410
Organism: Haloferax mediterranei (Prokaryotes > Archaea > Methanobacteriota > Haloferax)
Genes are placed on KEGG's reference pathway by orthology. The organism may not use every step.
Class: Metabolism > Metabolism of other amino acids

## Reactions
beta-Alanine <=> 3-Oxopropanoate. beta-Alanine + 2-Oxoglutarate <=> 3-Oxopropanoate + L-Glutamate (R00908, EC 2.6.1.19). Catalysed by 4-aminobutyrate aminotransferase: gabT (HFX_2164), argD (HFX_2865).
beta-Alanine => D-4'-Phosphopantothenate. ATP + (R)-4-Phosphopantoate + beta-Alanine <=> AMP + Diphosphate + D-4'-Phosphopantothenate (R09379, EC 6.3.2.36). Catalysed by 4-phosphopantoate---beta-alanine ligase: HFX_0637.
L-Aspartate => beta-Alanine. L-Aspartate <=> beta-Alanine + CO2 (R00489, EC 4.1.1.11). Catalysed by tyrosine decarboxylase / aspartate 1-decarboxylase: HFX_0780.
3-Aminopropanal => beta-Alanine. 3-Aminopropanal + NAD+ + H2O <=> beta-Alanine + NADH + H+ (R00904, EC 1.2.1.3). Catalysed by aldehyde dehydrogenase (NAD+): putA (HFX_1199), aldY2 (HFX_4023), aldY5 (HFX_6374).
4-Aminobutyraldehyde => 4-Aminobutanoate. 4-Aminobutyraldehyde + NAD+ + H2O <=> 4-Aminobutanoate + NADH + H+ (R02549, EC 1.2.1.3). Catalysed by aldehyde dehydrogenase (NAD+): putA, aldY2, aldY5.

## Compounds on the reference map, across all species
Acetyl-CoA; L-Aspartate; Malonyl-CoA; beta-Alanine; Propanoyl-CoA; Uracil; L-Histidine; 3-Oxopropanoate; Spermidine; 4-Aminobutanoate; Malonate; Carnosine; 5,6-Dihydrouracil; 4-Aminobutyraldehyde; Spermine; Propynoate; Pantothenate; Propenoyl-CoA; 1,3-Diaminopropane; 3-Hydroxypropanoate; N-Acetyl-beta-alanine; beta-Alanyl-N(pi)-methyl-L-histidine; beta-Alanyl-CoA; 3-Ureidopropionate; D-4'-Phosphopantothenate; Quinolinate; beta-Alanyl-L-arginine; beta-Alanyl-L-lysine; 3-Aminopropanal; 3-Hydroxypropionyl-CoA; beta-Nitropropanoate; 3-Aminopropiononitrile

## Related pathways
Fatty acid biosynthesis; Pyrimidine metabolism; Alanine, aspartate and glutamate metabolism; Arginine and proline metabolism; Cyanoamino acid metabolism; Propanoate metabolism; Pantothenate and CoA biosynthesis
